# Butanoate metabolism - Hymenobacter yonginensis
KEGG pathway hyk00650
Organism: Hymenobacter yonginensis (Prokaryotes > Bacteria > Bacteroidota > Hymenobacter)
Derived from the reference map by orthology, which does not show that the pathway is active here.
Class: Metabolism > Carbohydrate metabolism

Reactions:
- Acetyl-CoA <=> Acetoacetyl-CoA. 2 Acetyl-CoA <=> CoA + Acetoacetyl-CoA (R00238, EC 2.3.1.9). Catalysed by acetyl-CoA C-acetyltransferase: O9Z63_05520.
- (S)-3-Hydroxy-3-methylglutaryl-CoA => Acetoacetate + Acetyl-CoA. (S)-3-Hydroxy-3-methylglutaryl-CoA <=> Acetyl-CoA + Acetoacetate (R01360, EC 4.1.3.4). Catalysed by hydroxymethylglutaryl-CoA lyase: O9Z63_06440.
- Succinate semialdehyde => Succinate. Succinate semialdehyde + NAD+ + H2O <=> Succinate + NADH + H+ (R00713, EC 1.2.1.16). Catalysed by succinate-semialdehyde dehydrogenase / glutarate-semialdehyde dehydrogenase: O9Z63_05820.
- Succinate semialdehyde => Succinate. Succinate semialdehyde + NADP+ + H2O <=> Succinate + NADPH + H+ (R00714, EC 1.2.1.16, 1.2.1.79). Catalysed by succinate-semialdehyde dehydrogenase / glutarate-semialdehyde dehydrogenase: O9Z63_05820.
- Acetoacetate <=> Acetoacetyl-CoA. Succinyl-CoA + Acetoacetate <=> Succinate + Acetoacetyl-CoA (R00410, EC 2.8.3.5). Catalysed by 3-oxoacid CoA-transferase subunit A: O9Z63_11845; 3-oxoacid CoA-transferase subunit B: O9Z63_11850.
- Succinate <=> Fumarate. Quinone + Succinate <=> Hydroquinone + Fumarate (R02164, EC 1.3.5.1). Catalysed by succinate dehydrogenase flavoprotein subunit: O9Z63_03385; succinate dehydrogenase iron-sulfur subunit: O9Z63_03380; succinate dehydrogenase cytochrome b subunit: O9Z63_03390.
- Butanoyl-CoA => Crotonoyl-CoA. Butanoyl-CoA + FAD <=> FADH2 + Crotonoyl-CoA (R01175, EC 1.3.8.1). Catalysed by butyryl-CoA dehydrogenase: O9Z63_14455.
- Crotonoyl-CoA <=> (S)-3-Hydroxybutanoyl-CoA. (S)-3-Hydroxybutanoyl-CoA <=> Crotonoyl-CoA + H2O (R03026, EC 4.2.1.150). Catalysed by short-chain-enoyl-CoA hydratase: O9Z63_19815.
- (S)-3-Hydroxybutanoyl-CoA <=> Acetoacetyl-CoA. (S)-3-Hydroxybutanoyl-CoA + NAD+ <=> Acetoacetyl-CoA + NADH + H+ (R01975, EC 1.1.1.35). Catalysed by 3-hydroxyacyl-CoA dehydrogenase: O9Z63_19640.
- (S)-3-Hydroxybutanoyl-CoA <=> Acetoacetyl-CoA. (S)-3-Hydroxybutanoyl-CoA + NADP+ <=> Acetoacetyl-CoA + NADPH + H+ (R01976, EC 1.1.1.157). Catalysed by 3-hydroxybutyryl-CoA dehydrogenase: O9Z63_06735, O9Z63_17645.
